Glycosphingolipid biosynthesis - globo and isoglobo series - Nipponia nippon (crested ibis)
KEGG pathway nni00603
Organism: Nipponia nippon (crested ibis) (Eukaryotes > Animals > Birds > other Neoaves)
Genes are placed on KEGG's reference pathway by orthology. The organism may not use every step.
Class: Metabolism > Glycan biosynthesis and metabolism

## Glycosphingolipid biosynthesis, globo-series, LacCer => Gb4Cer (module M00068, complete in this genome)
1. Lactosylceramide => Globotriaosylceramide. UDP-D-galactose + Lactosylceramide <=> UDP + Globotriaosylceramide (R05960, EC 2.4.1.228). Catalysed by lactosylceramide 4-alpha-galactosyltransferase: 104012683, 104012684, 104012685.
2. Globotriaosylceramide => Globoside. UDP-N-acetyl-D-galactosamine + Globotriaosylceramide <=> UDP + Globoside (R05962, EC 2.4.1.79). Catalysed by galactosylgalactosylglucosylceramide beta-D-acetylgalactosaminyltransferase: B3GALNT1 (104011569).

## Further reactions
* iGb3-Cer => iGb4-Cer. UDP-N-acetyl-D-galactosamine + iGb3-Cer <=> UDP + iGb4-Cer (R11321, EC 2.4.1.79). Catalysed by galactosylgalactosylglucosylceramide beta-D-acetylgalactosaminyltransferase: B3GALNT1.
* iGb4-Cer => (Gal)2 (GalNAc)2 (Glc)1 (Cer)1. UDP-N-acetyl-D-galactosamine + iGb4-Cer <=> UDP + G02977 (R11322, EC 2.4.1.88). Catalysed by globoside alpha-N-acetylgalactosaminyltransferase: GBGT1 (104023282).
* Globotriaosylceramide => Lactosylceramide. H2O + Globotriaosylceramide <=> D-Galactose + Lactosylceramide (R05961, EC 3.2.1.22). Catalysed by alpha-galactosidase: GLA (104015353).
* Globoside => Globotriaosylceramide. H2O + Globoside <=> N-Acetyl-D-galactosamine + Globotriaosylceramide (R05963, EC 3.2.1.52). Catalysed by hexosaminidase: HEXB (104013387), HEXA (104016788).
* Globoside => Galactosylgloboside. UDP-D-galactose + Globoside <=> UDP + Galactosylgloboside (R05964, EC 2.4.1.-). Catalysed by beta-1,3-galactosyltransferase 5: B3GALT5 (104020150).
* (Gal)4 (GalNAc)1 (Glc)1 (GlcNAc)1 (Cer)1 => (Gal)4 (GalNAc)1 (Glc)1 (GlcNAc)1 (LFuc)1 (Cer)1. GDP-L-fucose + G00103 <=> GDP + G00104 (R05904, EC 2.4.1.152). Catalysed by 4-galactosyl-N-acetylglucosaminide 3-alpha-L-fucosyltransferase: FUT9 (104021938).
* Galactosylgloboside => Monosialylgalactosylgloboside. CMP-N-acetylneuraminate + Galactosylgloboside <=> CMP + Monosialylgalactosylgloboside (R05967, EC 2.4.3.2). Catalysed by beta-galactoside alpha-2,3-sialyltransferase (sialyltransferase 4A): ST3GAL1 (104016852); beta-galactoside alpha-2,3-sialyltransferase (sialyltransferase 4B): ST3GAL2 (104017451).
* Monosialylgalactosylgloboside => V3(NeuAc)2-Gb5Cer. Monosialylgalactosylgloboside + CMP-N-acetylneuraminate <=> V3(NeuAc)2-Gb5Cer + CMP (R13175, EC 2.4.3.8). Catalysed by alpha-N-acetylneuraminate alpha-2,8-sialyltransferase (sialyltransferase 8A): ST8SIA1 (104012705).
* Globoside => Forssman antigen. UDP-N-acetyl-D-galactosamine + Globoside <=> UDP + Forssman antigen (R05965, EC 2.4.1.88). Catalysed by globoside alpha-N-acetylgalactosaminyltransferase: GBGT1.
* Forssman antigen => Globoside. H2O + Forssman antigen <=> N-Acetyl-D-galactosamine + Globoside (R05966, EC 3.2.1.49). Catalysed by alpha-N-acetylgalactosaminidase: NAGA (104021651).
* Globoside => IV4-alpha-Gal-Gb4Cer. UDP-D-galactose + Globoside <=> UDP + IV4-alpha-Gal-Gb4Cer (R11376, EC 2.4.1.228). Catalysed by lactosylceramide 4-alpha-galactosyltransferase: 104012683, 104012684, 104012685.
* IV4-alpha-Gal-Gb4Cer => NORint. UDP-N-acetyl-D-galactosamine + IV4-alpha-Gal-Gb4Cer <=> UDP + NORint (R11379, EC 2.4.1.79). Catalysed by galactosylgalactosylglucosylceramide beta-D-acetylgalactosaminyltransferase: B3GALNT1.
* NORint => NOR2 antigen. UDP-D-galactose + NORint <=> UDP + NOR2 antigen (R11377, EC 2.4.1.228). Catalysed by lactosylceramide 4-alpha-galactosyltransferase: 104012683, 104012684, 104012685.

## Modules complete in this genome
* Glycosphingolipid biosynthesis, globo-series, LacCer => Gb4Cer (M00068)
